L-lysine degradation via saccharopine pathway in Labeo rohita

Class: Amino-acid degradation. Proteins placed by automatic annotation (unreviewed entries).

Other members. Genes: ROHU_007467 (A0A498MD26)
